Myo-inositol degradation into D-glucuronate in Blastomyces silverae

Class: Polyol metabolism. Proteins placed by automatic annotation (unreviewed entries).

Sub-pathway: D-glucuronate from myo-inositol
Step 1 of 1: inositol oxygenase (EC 1.13.99.1). Genes: EMPG_09340 (A0A0H1B8P0), EMPG_12348 (A0A0H1BNP1)
  myo-inositol + O2 = D-glucuronate + H2O + H(+) [RHEA:23696]
